MapMan bin: Protein homeostasis > ubiquitin-proteasome system > ubiquitin-fold protein conjugation > Cullin-based ubiquitylation complexes > CUL4-DDB1 E3 ubiquitin ligase complexes
Species: Aquilegia oxysepala
Database: MapMan bin assignment (PLAZA 5.0)
Identifier: 19.2.2.8.3
Parent bin: Protein homeostasis > ubiquitin-proteasome system > ubiquitin-fold protein conjugation > Cullin-based ubiquitylation complexes
Child terms with annotated genes: Protein homeostasis > ubiquitin-proteasome system > ubiquitin-fold protein conjugation > Cullin-based ubiquitylation complexes > CUL4-DDB1 E3 ubiquitin ligase complexes > scaffold component CUL4 (1); Protein homeostasis > ubiquitin-proteasome system > ubiquitin-fold protein conjugation > Cullin-based ubiquitylation complexes > CUL4-DDB1 E3 ubiquitin ligase complexes > core adapter component DDB1 (1); Protein homeostasis > ubiquitin-proteasome system > ubiquitin-fold protein conjugation > Cullin-based ubiquitylation complexes > CUL4-DDB1 E3 ubiquitin ligase complexes > COP10-DET1 module (2); Protein homeostasis > ubiquitin-proteasome system > ubiquitin-fold protein conjugation > Cullin-based ubiquitylation complexes > CUL4-DDB1 E3 ubiquitin ligase complexes > substrate adaptor activities (10)

Protein homeostasis > ubiquitin-proteasome system > ubiquitin-fold protein conjugation > Cullin-based ubiquitylation complexes > CUL4-DDB1 E3 ubiquitin ligase complexes > scaffold component CUL4 (1):
Aqoxy1G01695

Protein homeostasis > ubiquitin-proteasome system > ubiquitin-fold protein conjugation > Cullin-based ubiquitylation complexes > CUL4-DDB1 E3 ubiquitin ligase complexes > core adapter component DDB1 (1):
Aqoxy1G01653

Protein homeostasis > ubiquitin-proteasome system > ubiquitin-fold protein conjugation > Cullin-based ubiquitylation complexes > CUL4-DDB1 E3 ubiquitin ligase complexes > COP10-DET1 module (2):
Aqoxy1G01561, Aqoxy2G00465

Protein homeostasis > ubiquitin-proteasome system > ubiquitin-fold protein conjugation > Cullin-based ubiquitylation complexes > CUL4-DDB1 E3 ubiquitin ligase complexes > substrate adaptor activities (10):
Aqoxy1G01620, Aqoxy1G02403, Aqoxy1G02898, Aqoxy4G00774, Aqoxy4G03190, Aqoxy5G00112, Aqoxy5G01093, Aqoxy5G01331, Aqoxy5G04129, Aqoxy7G00157
